Asparagine degradation I

Organism: Lathyrus sativus
Source: Plant Reactome R-LST-1119393; GO: obsolete L-asparagine catabolic process via L-aspartate (GO:0033345)

Inferred computationally, by protein orthology, from the curated rice pathway; names of forms and residue numbers follow that pathway's proteins.

Part of: Amino acid catabolism

Steps in order:

Step 1: Asparaginase
Reaction: H2O + L-Asn => L-Asp + NH3
Takes place in: cytosol
Catalysed by: asparaginase, asparaginase activity (EC 3.5.1.1)
Where:
  L-Asn = L-asparagine zwitterion
  L-Asp = L-aspartate(1-)
  asparaginase = any of gene-LATHSAT_LOCUS14502, gene-LATHSAT_LOCUS18058, gene-LATHSAT_LOCUS16697, Homologues of asparaginase (LOC_Os04g55710)
  Homologues of asparaginase (LOC_Os04g55710) = any of gene-LATHSAT_LOCUS21284, gene-LATHSAT_LOCUS22320
Leads to: step 2
Leads on, in another pathway, to: Aspartate aminotransferase (in Aspartate biosynthesis I); Conversion of L-Glu to L-Asp (in Asparagine biosynthesis)

Step 2: Aspartate aminotransferase
Reaction: L-Asp + 2OG => L-Glu + OA
Takes place in: cytosol
Where:
  2OG = 2-oxoglutarate(2-)
  L-Glu = L-glutamate(1-)
  OA = oxaloacetate(2-)

Genes (5): gene-LATHSAT_LOCUS14502, gene-LATHSAT_LOCUS16697, gene-LATHSAT_LOCUS18058, gene-LATHSAT_LOCUS21284, gene-LATHSAT_LOCUS22320